# D-Amino acid metabolism - Thermococcus profundus
KEGG pathway tprf00470
Organism: Thermococcus profundus (Prokaryotes > Archaea > Methanobacteriota > Thermococcus)
Genes are placed on KEGG's reference pathway by orthology. The organism may not use every step.
Class: Metabolism > Metabolism of other amino acids

## Reactions
* L-Aspartate <=> D-Aspartate (R00491, EC 5.1.1.13). Catalysed by aspartate racemase: A3L09_07380, A3L09_06500.
* D-Glutamine => D-Glutamate. D-Glutamine + H2O <=> D-Glutamate + Ammonia (R01579, EC 3.5.1.2). Catalysed by phosphoribosylformylglycinamidine synthase subunit PurQ / glutaminase: A3L09_08510.
